Organism: Secale cereale
Source: MapMan bin assignment (PLAZA 5.0)

Genes assigned to this bin (7):
GWHGASIY036825 GWHGASIY008889 GWHGASIY012132 GWHGASIY008933 GWHGASIY018285 GWHGASIY034425 GWHGASIY008935

MapMan bin: Chromatin organisation > DNA methylation > RNA-independent DNA methylation > ASI1-AIPP1-EDM2 chromatin silencing regulator complex > component AIPP1/EDM3
Identifier: 12.5.2.5.2
Parent bin: Chromatin organisation > DNA methylation > RNA-independent DNA methylation > ASI1-AIPP1-EDM2 chromatin silencing regulator complex
